MapMan bin: Cell cycle organisation > DNA replication > elongation
Species: Solanum tuberosum
Database: MapMan bin assignment (PLAZA 5.0)
Identifier: 13.2.3
Parent bin: Cell cycle organisation > DNA replication
Child terms with annotated genes: Cell cycle organisation > DNA replication > elongation > DNA polymerase alpha complex (2); Cell cycle organisation > DNA replication > elongation > DNA polymerase delta complex (4); Cell cycle organisation > DNA replication > elongation > DNA polymerase epsilon complex (2); Cell cycle organisation > DNA replication > elongation > DNA-tracking platform (3); Cell cycle organisation > DNA replication > elongation > single-stranded-DNA binding RPA complex (6)

Cell cycle organisation > DNA replication > elongation > DNA polymerase alpha complex (2):
- LOC102588311 (DNA polymerase alpha subunit B)
- PGSC0003DMG400012290

Cell cycle organisation > DNA replication > elongation > DNA polymerase delta complex (4):
LOC102606360, LOC102605871, LOC102581685, PGSC0003DMG400014974

Cell cycle organisation > DNA replication > elongation > DNA polymerase epsilon complex (2):
LOC102581718, LOC102603585

Cell cycle organisation > DNA replication > elongation > DNA-tracking platform (3):
- LOC102581875 (proliferating cell nuclear antigen)
- LOC102581237 (replication factor C subunit 2)
- LOC102583635 (replication factor C subunit 2)

Cell cycle organisation > DNA replication > elongation > single-stranded-DNA binding RPA complex (6):
LOC102580048 LOC102606244 LOC102589752 LOC102600870 LOC102587963 LOC102590057
